A KEGG organism pathway
Organism: Dickeya aquatica (Prokaryotes > Bacteria > Enterobacteria > Dickeya)
Projected from a reference pathway through KEGG orthologs, so not all of it need apply to this organism.

[Reactions]
* Propenoyl-CoA <=> 3-Hydroxypropionyl-CoA. 3-Hydroxypropionyl-CoA <=> Propenoyl-CoA + H2O (R03045, EC 4.2.1.17). Catalysed by 3-hydroxyacyl-CoA dehydrogenase / enoyl-CoA hydratase / 3-hydroxybutyryl-CoA epimerase: fadJ (DAQ1742_01302); 3-hydroxyacyl-CoA dehydrogenase / enoyl-CoA hydratase / 3-hydroxybutyryl-CoA epimerase / enoyl-CoA isomerase: fadB (DAQ1742_00267).
* 3-Oxopropanoate => Acetyl-CoA. 3-Oxopropanoate + CoA + NAD+ <=> Acetyl-CoA + CO2 + NADH + H+ (R00705, EC 1.2.1.18, 1.2.1.27). Catalysed by malonate-semialdehyde dehydrogenase (acetylating) / methylmalonate-semialdehyde dehydrogenase: iolA (DAQ1742_00798).
* 3-Oxopropanoate => Acetyl-CoA. 3-Oxopropanoate + CoA + NADP+ <=> Acetyl-CoA + CO2 + NADPH + H+ (R00706, EC 1.2.1.18). Catalysed by malonate-semialdehyde dehydrogenase (acetylating) / methylmalonate-semialdehyde dehydrogenase: iolA.
* (Z)-But-2-ene-1,2,3-tricarboxylate <=> (2S,3R)-3-Hydroxybutane-1,2,3-tricarboxylate. (2S,3R)-3-Hydroxybutane-1,2,3-tricarboxylate <=> (Z)-But-2-ene-1,2,3-tricarboxylate + H2O (R04425, EC 4.2.1.99). Catalysed by aconitate hydratase 2 / 2-methylisocitrate dehydratase: DAQ1742_01536, acnB (DAQ1742_03785).
* (2S,3R)-3-Hydroxybutane-1,2,3-tricarboxylate <=> Succinate. (2S,3R)-3-Hydroxybutane-1,2,3-tricarboxylate <=> Pyruvate + Succinate (R00409, EC 4.1.3.30). Catalysed by isocitrate/methylisocitrate lyase: aceA (DAQ1742_04004).
* Propanoyl-CoA <=> Propionyladenylate. Propionyladenylate + CoA <=> AMP + Propanoyl-CoA (R00926, EC 6.2.1.1). Catalysed by acetyl-CoA synthetase: acs (DAQ1742_00774).
* Propionyladenylate <=> Propanoate. ATP + Propanoate <=> Diphosphate + Propionyladenylate (R01354, EC 6.2.1.1). Catalysed by acetyl-CoA synthetase: acs.
* Propanoyl phosphate <=> Propanoyl-CoA. Propanoyl-CoA + Orthophosphate <=> Propanoyl phosphate + CoA (R00921, EC 2.3.1.8). Catalysed by phosphate acetyltransferase: pta (DAQ1742_01342).
* 2-Oxobutanoate <=> Propanoyl-CoA. 2-Oxobutanoate + CoA <=> Propanoyl-CoA + Formate (R06987, EC 2.3.1.54). Catalysed by formate C-acetyltransferase: pflB (DAQ1742_02078).
* Enzyme N6-(dihydrolipoyl)lysine => Enzyme N6-(lipoyl)lysine. Enzyme N6-(dihydrolipoyl)lysine + NAD+ <=> Enzyme N6-(lipoyl)lysine + NADH + H+ (R07618, EC 1.8.1.4). Catalysed by dihydrolipoyl dehydrogenase: lpd (DAQ1742_03789).
* Propanoate <=> Propanoyl phosphate. ATP + Propanoate <=> ADP + Propanoyl phosphate (R01353, EC 2.7.2.1). Catalysed by acetate kinase: ackA (DAQ1742_01343).
* Propenoyl-CoA => Propanoyl-CoA. Propanoyl-CoA + NADP+ <=> Propenoyl-CoA + NADPH + H+ (R00919, EC 1.3.1.-). Catalysed by acrylyl-CoA reductase (NADPH): acuI (DAQ1742_00353).
* beta-Alanine <=> 3-Oxopropanoate. beta-Alanine + 2-Oxoglutarate <=> 3-Oxopropanoate + L-Glutamate (R00908, EC 2.6.1.19). Catalysed by 4-aminobutyrate aminotransferase: goaG (DAQ1742_02510).
* Acetyl-CoA => Malonyl-CoA. ATP + Acetyl-CoA + HCO3- <=> ADP + Orthophosphate + Malonyl-CoA (R00742, EC 6.4.1.2). Catalysed by acetyl-CoA carboxylase, biotin carboxylase subunit: accC (DAQ1742_00347); acetyl-CoA carboxylase carboxyl transferase subunit alpha: accA (DAQ1742_03309); acetyl-CoA carboxylase carboxyl transferase subunit beta: accD (DAQ1742_01325); acetyl-CoA carboxylase biotin carboxyl carrier protein: accB (DAQ1742_00348).
* (S)-Methylmalonate semialdehyde => Propanoyl-CoA. (S)-Methylmalonate semialdehyde + CoA + NAD+ <=> Propanoyl-CoA + CO2 + NADH + H+ (R00935, EC 1.2.1.27). Catalysed by malonate-semialdehyde dehydrogenase (acetylating) / methylmalonate-semialdehyde dehydrogenase: iolA.
* Succinate <=> Succinyl-CoA. ATP + Succinate + CoA <=> ADP + Orthophosphate + Succinyl-CoA (R00405, EC 6.2.1.5). Catalysed by succinyl-CoA synthetase alpha subunit: sucD (DAQ1742_02981); succinyl-CoA synthetase beta subunit: sucC (DAQ1742_02982).
* Glycerone phosphate => Methylglyoxal. Glycerone phosphate <=> Methylglyoxal + Orthophosphate (R01016, EC 4.2.3.3). Catalysed by methylglyoxal synthase: mgsA (DAQ1742_01141).
* Methylglyoxal => Hydroxyacetone. Methylglyoxal + NADPH + H+ <=> Hydroxyacetone + NADP+ (R02528, EC 1.1.1.-). Catalysed by NADP-dependent alcohol dehydrogenase: yqhD (DAQ1742_00431).
* Propane-1,2-diol <=> (S)-Lactaldehyde. Propane-1,2-diol + NAD+ <=> (S)-Lactaldehyde + NADH + H+ (R02257, EC 1.1.1.77). Catalysed by lactaldehyde reductase: fucO (DAQ1742_00734).

[Compounds on the reference map, across all species]
Acetyl-CoA; Oxaloacetate; Succinate; Thiamin diphosphate; Malonyl-CoA; Succinyl-CoA; beta-Alanine; Propanoyl-CoA; 2-Oxobutanoate; Glycerone phosphate; Propanoate; (S)-Lactate; 3-Oxopropanoate; (S)-Lactaldehyde; Propanal; Acrylic acid; Methylglyoxal; Propane-1,2-diol; (S)-Methylmalonyl-CoA; Propynoate; Lactoyl-CoA; Propenoyl-CoA; 3-Hydroxypropanoate; (R)-Methylmalonyl-CoA; Methylmalonate; 2-Methylcitrate; beta-Alanyl-CoA; Propanoyl phosphate; (Z)-But-2-ene-1,2,3-tricarboxylate; (2S,3R)-3-Hydroxybutane-1,2,3-tricarboxylate; Hydroxyacetone; 3-Hydroxypropionyl-CoA; Propane-1-ol; Propionyladenylate; 2-Hydroxybutanoic acid; 3-Oxopropionyl-CoA; (S)-Methylmalonate semialdehyde; Enzyme N6-(lipoyl)lysine; Enzyme N6-(dihydrolipoyl)lysine; 2-(alpha-Hydroxypropyl)thiamine diphosphate; Enzyme N6-(S-propyldihydrolipoyl)lysine; 2-Methyl-trans-aconitate

Name of this pathway: Propanoate metabolism - Dickeya aquatica
KEGG pathway daq00640
Class: Metabolism > Carbohydrate metabolism

[Related pathways]
* Glycolysis / Gluconeogenesis; Citrate cycle (TCA cycle); Glycine, serine and threonine metabolism; Cysteine and methionine metabolism; Valine, leucine and isoleucine degradation; beta-Alanine metabolism; Pyruvate metabolism; C5-Branched dibasic acid metabolism; Pantothenate and CoA biosynthesis
